# Solute transport > carrier-mediated transport > APC superfamily

Organism: Lotus japonicus
Source: MapMan bin assignment (PLAZA 5.0)

Solute transport > carrier-mediated transport > APC superfamily > SulP family (18):
- Lj3g0009063
- Lj1g0004432
- Lj5g0016802
- Lj3g0022358
- Lj6g0020621
- Lj4g0027861
- Lj4g0019513
- Lj2g0021139
- Lj3g0015754
- Lj1g0004836
- Lj1g0003201
- Lj1g0022836
- Lj1g0022502
- Lj6g0007034
- Lj3g0008474
- Lj1g0009540
- Lj3g0022370
- Lj1g0007557

Solute transport > carrier-mediated transport > APC superfamily > metal cation transporter (NRAMP) (12):
- Lj2g0026146
- Lj4g0011359
- Lj4g0006500
- Lj3g0018464
- Lj1g0005349
- Lj1g0010352
- Lj4g0025852
- Lj1g0018073
- Lj1g0012565
- Lj4g0006179
- Lj3g0000708
- Lj1g0009373

Solute transport > carrier-mediated transport > APC superfamily > potassium cation transporter (HAK/KUP/KT) (18):
Lj4g0002544, Lj3g0015015, LjContig00141g0014348, Lj2g0020007, Lj2g0022685, Lj4g0010420, Lj1g0002721, Lj2g0019024, Lj4g0005927, Lj4g0009698, Lj6g0019623, Lj4g0021240, Lj2g0023782, Lj4g0018912, Lj4g0009035, Lj2g0017640, Lj6g0018928, Lj1g0026335

Solute transport > carrier-mediated transport > APC superfamily > NCS-1 family (2):
Lj1g0006800, Lj5g0013810

Solute transport > carrier-mediated transport > APC superfamily > NCS-2 family (17):
Lj4g0009621 Lj5g0007207 Lj2g0009102 Lj4g0005563 Lj1g0006169 Lj1g0016251 Lj2g0003522 Lj3g0008838 Lj5g0006110 Lj1g0019480 LjContig00029g0013512 Lj1g0017117 Lj5g0020957 Lj4g0012674 Lj6g0014563 Lj1g0005455 Lj3g0011449

Solute transport > carrier-mediated transport > APC superfamily > AAAP family (68):
Lj1g0000007, Lj1g0001334, Lj1g0002256, Lj1g0002613, Lj1g0003847, Lj1g0003936, Lj1g0004960, Lj1g0005179, Lj1g0005247, Lj1g0006509, Lj1g0007439, Lj1g0009801, Lj1g0010162, Lj1g0010831, Lj1g0012952, Lj1g0014293, Lj1g0015137, Lj1g0016284, Lj1g0016378, Lj1g0019124, Lj1g0020757, Lj1g0020840, Lj1g0023713, Lj2g0000706, Lj2g0008603,
Lj2g0016629, Lj2g0018265, Lj2g0018667, Lj3g0005588, Lj3g0006792, Lj3g0011043, Lj3g0012099, Lj3g0015992, Lj3g0016824, Lj3g0027827, Lj4g0002408, Lj4g0002461, Lj4g0005101, Lj4g0010173, Lj4g0015638, Lj4g0019751, Lj4g0021961, Lj4g0026164, Lj4g0026525, Lj4g0027965, Lj5g0000945, Lj5g0013503, Lj5g0023989, Lj5g0024381, Lj5g0027182,
Lj6g0001160, Lj6g0001938, Lj6g0006678, Lj6g0007700, Lj6g0009131, Lj6g0009674, Lj6g0009964, Lj6g0011607, Lj6g0012582, Lj6g0013137, Lj6g0013335, Lj6g0014524, Lj6g0028209, LjContig00081g0002384, LjContig00081g0026536, LjContig00141g0003808, LjContig00357g0007447, LjContig00357g0015591

Solute transport > carrier-mediated transport > APC superfamily > APC family (22):
Lj1g0000126, Lj1g0001539, Lj1g0006493, Lj1g0010093, Lj1g0011652, Lj1g0014152, Lj1g0016443, Lj1g0018012, Lj1g0026684, Lj2g0008684, Lj2g0017361, Lj2g0018702, Lj2g0021927, Lj4g0009592, Lj4g0009610, Lj4g0011483, Lj4g0018055, Lj5g0006984, Lj5g0011308, Lj5g0019814, Lj5g0020406, Lj6g0027853

Solute transport > carrier-mediated transport > APC superfamily > borate transporter (BOR) (7):
- Lj1g0000894
- Lj1g0002158
- Lj1g0013058
- Lj3g0012681
- Lj3g0027086
- Lj6g0005814
- Lj6g0025355

Solute transport > carrier-mediated transport > APC superfamily > proton:urea symporter (DUR) (1):
- Lj2g0015407

Solute transport > carrier-mediated transport > APC superfamily > aromatic amino acid transporter (HAAAP) (3):
- Lj2g0026043
- Lj5g0014900
- LjContig00564g0003567

Solute transport > carrier-mediated transport > APC superfamily > cation:chloride co-transporter (CCC) (1):
Lj6g0000180

Identifier: 24.2.3
Parent bin: Solute transport > carrier-mediated transport
Child terms with annotated genes: Solute transport > carrier-mediated transport > APC superfamily > SulP family (18); Solute transport > carrier-mediated transport > APC superfamily > metal cation transporter (NRAMP) (12); Solute transport > carrier-mediated transport > APC superfamily > potassium cation transporter (HAK/KUP/KT) (18); Solute transport > carrier-mediated transport > APC superfamily > NCS-1 family (2); Solute transport > carrier-mediated transport > APC superfamily > NCS-2 family (17); Solute transport > carrier-mediated transport > APC superfamily > AAAP family (68); Solute transport > carrier-mediated transport > APC superfamily > APC family (22); Solute transport > carrier-mediated transport > APC superfamily > borate transporter (BOR) (7); Solute transport > carrier-mediated transport > APC superfamily > proton:urea symporter (DUR) (1); Solute transport > carrier-mediated transport > APC superfamily > aromatic amino acid transporter (HAAAP) (3); Solute transport > carrier-mediated transport > APC superfamily > cation:chloride co-transporter (CCC) (1)
